# Novobiocin biosynthesis - Bacteroides pectinophilus
KEGG pathway bpen00401
Organism: Bacteroides pectinophilus (Prokaryotes > Bacteria > Clostridia > unclassified Eubacteriales)
Derived from the reference map by orthology, which does not show that the pathway is active here.
Class: Metabolism > Biosynthesis of other secondary metabolites

Reactions
  L-Tyrosine <=> 3-(4-Hydroxyphenyl)pyruvate. L-Tyrosine + 2-Oxoglutarate <=> 3-(4-Hydroxyphenyl)pyruvate + L-Glutamate (R00734, EC 2.6.1.1, 2.6.1.9). Catalysed by histidinol-phosphate aminotransferase: hisC (NQ488_05780); aspartate aminotransferase: NQ488_05775.
  Prephenate => 3-(4-Hydroxyphenyl)pyruvate. Prephenate + NAD+ <=> 3-(4-Hydroxyphenyl)pyruvate + CO2 + NADH + H+ (R01728, EC 1.3.1.12). Catalysed by prephenate dehydrogenase: NQ488_05625.
